Hexose metabolism in Flavisolibacter tropicus

Class: Carbohydrate metabolism. Proteins placed by automatic annotation (unreviewed entries).

Member: aldose 1-epimerase (EC 5.1.3.3). Genes: SY85_02880 (A0A172U1P6)
  alpha-D-glucose = beta-D-glucose [RHEA:10264]
